# Predicted complex DDC1-MEC3-RAD17-SUV3
Organism: Saccharomyces cerevisiae S288C
Complex Portal accession: CPX-27806

Components:
SUV3 (ATP-dependent RNA helicase SUV3, mitochondrial, UniProt P32580)
RAD17 (DNA damage checkpoint control protein RAD17, UniProt P48581)
MEC3 (DNA damage checkpoint control protein MEC3, UniProt Q02574)
DDC1 (DNA damage checkpoint protein 1, UniProt Q08949)

Evidence: machine learning method evidence used in automatic assertion (ECO:0008004)